# COX17
Organism: Homo sapiens
Evidence: text mining, prediction, high-throughput screens or automatic expansion of pathway diagrams; not curated as such by hand
Identifier: Q14061
Protein name: Cytochrome c oxidase copper chaperone

Text-mined or predicted regulation:
E2F4 (Transcription factor E2F4) regulates transcription of COX17 [ARACNe-GTEx, HTRIdb, PAZAR, DoRothEA confidence D; PMID 17531812]
NFE2L2 (Nuclear factor erythroid 2-related factor 2) represses transcription of COX17 [ExTRI, GEREDB; PMID 11997103]
NRF1 (Nuclear respiratory factor 1) represses transcription of COX17 [ENCODE-proximal, ExTRI, GEREDB; PMID 11997103]
Transcription factors without a cited paper, each regulates transcription of COX17: CTCF, ETS1, FOXA1, HNF4A, STAT1, TFAP2C [PAZAR, DoRothEA confidence D]; NR2C2 [ReMap, DoRothEA confidence D]